Inositol phosphate metabolism - Enterococcus lactis
KEGG pathway elac00562
Organism: Enterococcus lactis (Prokaryotes > Bacteria > Bacilli > Enterococcus)
Genes are placed on KEGG's reference pathway by orthology. The organism may not use every step.
Class: Metabolism > Carbohydrate metabolism

## Reactions
  1D-myo-Inositol 3-phosphate => myo-Inositol. 1D-myo-Inositol 3-phosphate + H2O <=> myo-Inositol + Orthophosphate (R01187, EC 3.1.3.25). Catalysed by myo-inositol-1(or 4)-monophosphatase: I4Q40_07725.
  Inositol 1-phosphate => myo-Inositol. Inositol 1-phosphate + H2O <=> myo-Inositol + Orthophosphate (R01185, EC 3.1.3.25). Catalysed by myo-inositol-1(or 4)-monophosphatase: I4Q40_07725.
  Glycerone phosphate => D-Glyceraldehyde 3-phosphate. D-Glyceraldehyde 3-phosphate <=> Glycerone phosphate (R01015, EC 5.3.1.1). Catalysed by triosephosphate isomerase (TIM): I4Q40_03895.
  myo-Inositol 4-phosphate => myo-Inositol. myo-Inositol 4-phosphate + H2O <=> myo-Inositol + Orthophosphate (R01186, EC 3.1.3.25). Catalysed by myo-inositol-1(or 4)-monophosphatase: I4Q40_07725.
